Organism: Capsicum annuum
Source: MapMan bin assignment (PLAZA 5.0)

Isoamylase (1):
CAN.G81.7

Pullulanase (1):
CAN.G459.26

MapMan bin: Carbohydrate metabolism > starch metabolism > degradation > hydrolysis and phosphorolysis > starch-debranching activities
Identifier: 3.2.3.3.2
Parent bin: Carbohydrate metabolism > starch metabolism > degradation > hydrolysis and phosphorolysis
Child terms with annotated genes: Carbohydrate metabolism > starch metabolism > degradation > hydrolysis and phosphorolysis > starch-debranching activities > isoamylase (ISA3) (1); Carbohydrate metabolism > starch metabolism > degradation > hydrolysis and phosphorolysis > starch-debranching activities > pullulanase (PU1) (1)
